Organism: Cystoisospora suis. Proteins placed by automatic annotation (unreviewed entries).

Member: ribonucleoside-diphosphate reductase (EC 1.17.4.1). Genes: CSUI_005724 (A0A2C6K4B9)
  a 2'-deoxyribonucleoside 5'-diphosphate + [thioredoxin]-disulfide + H2O = a ribonucleoside 5'-diphosphate + [thioredoxin]-dithiol [RHEA:23252]

Pathway: DNA replication (genetic information processing) in Cystoisospora suis.
